Organism: Novosphingobium chloroacetimidivorans. Proteins placed by automatic annotation (unreviewed entries).

Sub-pathway: 1-deoxy-D-xylulose 5-phosphate from D-glyceraldehyde 3-phosphate and pyruvate
Step 1 of 1: 1-deoxy-D-xylulose-5-phosphate synthase (EC 2.2.1.7). Genes: dxs (HNO88_001221, A0A7W7K7Z1)
  D-glyceraldehyde 3-phosphate + pyruvate + H(+) = 1-deoxy-D-xylulose 5-phosphate + CO2 [RHEA:12605]

Pathway: 1-deoxy-D-xylulose 5-phosphate biosynthesis (metabolic intermediate biosynthesis) in Novosphingobium chloroacetimidivorans.
